Organism: Triticum turgidum
Source: MapMan bin assignment (PLAZA 5.0)

Genes assigned to this bin (3):
- TRITD2Av1G088370
- TRITD2Bv1G093200
- TRITD5Bv1G146200

MapMan bin: Cell cycle organisation > mitosis and meiosis > chromatin condensation > condensin II complex > component CAP-H2
Identifier: 13.3.1.3.3
Parent bin: Cell cycle organisation > mitosis and meiosis > chromatin condensation > condensin II complex
